Organism: Haematospirillum jordaniae. Proteins placed by automatic annotation (unreviewed entries).

Member: phosphogluconate dehydratase (EC 4.2.1.12). Genes: edd (AY555_11190, A0A145VS64)
  6-phospho-D-gluconate = 2-dehydro-3-deoxy-6-phospho-D-gluconate + H2O [RHEA:17277]

Pathway: Entner-Doudoroff pathway (carbohydrate metabolism) in Haematospirillum jordaniae.
